EMBL GEMs Eubacterium xylanophilum ATCC 35991: Alternate Carbon Metabolism
Organism: Eubacterium xylanophilum ATCC 35991
57 reactions and 45 genes.
The model file names no subsystems; reactions are grouped by the subsystem or pathway that their identifiers have in BiGG, VMH, KEGG or MetaCyc, so a group may be only a fragment of its pathway.

1. 3-hydroxycinnamate hydroxylase (3HCINNMH), EC 1.14.13.127
   3-hydroxycinnamic acid + H+ + NADH + O2 → 2,3-dihydroxicinnamic acid + H2O + NAD+  (cytosol)

2. 2,3-dihydroxycinnamate 1,2-dioxygenase (DHCINDO), EC 1.13.11.16
   2,3-dihydroxicinnamic acid + O2 → H+ + 2-hydroxy-6-ketononatrienedioate  (cytosol)

3. 2-hydroxy-6-ketononotrienedioate hydrolase (HKNTDH), EC 3.7.1.14
   H2O + 2-hydroxy-6-ketononatrienedioate → Fumarate + H+ + 2-Oxopent-4-enoate  (cytosol)

4. 2-oxopent-4-enoate hydratase (OP4ENH), EC 4.2.1.80
   H2O + 2-Oxopent-4-enoate → 4-Hydroxy-2-oxopentanoate  (cytosol)

5. 4-hydroxy-2-oxopentanoate aldolase (HOPNTAL), EC 4.1.3.39
   4-Hydroxy-2-oxopentanoate → Acetaldehyde + Pyruvate  (cytosol)
   Genes: WP_026835825.1

6. Methylisocitrate lyase (MCITL2), EC 4.1.3.30
   Methylisocitrate ⇌ Pyruvate + Succinate  (cytosol)

7. Arabinose-5-phosphate isomerase (A5PISO), EC 5.3.1.13
   D-Ribulose 5-phosphate ⇌ D-Arabinose 5-phosphate  (cytosol)
   Genes: WP_051437629.1

8. Altronate hydrolase (ALTRH), EC 4.2.1.7
   D-Altronate → 2-Dehydro-3-deoxy-D-gluconate + H2O  (cytosol)

9. 2-dehydro-3-deoxygluconokinase (DDGLK), EC 2.7.1.45
   2-Dehydro-3-deoxy-D-gluconate + ATP → 2-Dehydro-3-deoxy-D-gluconate 6-phosphate + ADP + H+  (cytosol)
   Genes: WP_026835118.1

10. L-fucose isomerase (ARABDI), EC 5.3.1.3
   D Arabinose ⇌ D-Ribulose  (cytosol)
   Genes: WP_084554849.1

11. L-arabinose isomerase (ARAI), EC 5.3.1.4
   L-Arabinose ⇌ L-Ribulose  (cytosol)

12. L-ribulokinase (L-ribulose) (RBK_L1), EC 2.7.1.16
   ATP + L-Ribulose → ADP + H+ + L-Ribulose 5-phosphate  (cytosol)
   Genes: WP_026836005.1

13. L-ribulose-phosphate 4-epimerase (RBP4E), EC 5.1.3.4
   L-Ribulose 5-phosphate ⇌ D-Xylulose 5-phosphate  (cytosol)
   Genes: WP_026835494.1

14. Arginine deiminase (ARGDr), EC 3.5.3.6
   L-Arginine + H2O → L-Citrulline + Ammonium  (cytosol)

15. 3,5-cyclic-nucleotide phosphodiesterase (CDGUNPD)
   H2O + Cyclic diguanosine monophosphate → H+ + 5-Phosphoguanylyl(3->5)guanosine  (cytosol)
   Genes: WP_026836099.1 or WP_034785748.1 or WP_051437618.1 or WP_051437635.1 or WP_051437715.1 or WP_051437809.1

16. A-galactosidase (melibiose) (GALS3), EC 3.2.1.22
   H2O + Melibiose → D-Galactose + D-Glucose  (cytosol)
   Genes: WP_026835070.1

17. Galactokinase (GALKr), EC 2.7.1.6
   ATP + D-Galactose ⇌ ADP + Alpha-D-Galactose 1-phosphate + H+  (cytosol)
   Genes: WP_034785700.1

18. Xylose isomerase (XYLI2), EC 5.3.1.5
   D-Glucose ⇌ D-Fructose  (cytosol)

19. Galactitol-1-phosphate dehydrogenase (GLTPD), EC 1.1.1.251, 1.1.1.
   Galactitol 1-phosphate + NAD+ ⇌ H+ + NADH + D-Tagatose 6-phosphate  (cytosol)
   Genes: WP_026834380.1

20. Phosphofructokinase (PFK_2), EC 2.7.1.56
   ATP + D-Tagatose 6-phosphate → ADP + H+ + D-Tagatose 1,6-biphosphate  (cytosol)
   Genes: WP_026834583.1

21. Tagatose-bisphosphate aldolase (TGBPA), EC 4.1.2.40
   D-Tagatose 1,6-biphosphate ⇌ Dihydroxyacetone phosphate + Glyceraldehyde 3-phosphate  (cytosol)

22. Glycerol-3-phosphate dehydrogenase (NADP) (G3PD2), EC 1.1.1.94
   Glycerol 3-phosphate + NADP+ ⇌ Dihydroxyacetone phosphate + H+ + NADPH  (cytosol)
   Genes: WP_026835890.1

23. Glycerol kinase (GLYK), EC 2.7.1.30
   ATP + Glycerol → ADP + Glycerol 3-phosphate + H+  (cytosol)
   Genes: WP_084554878.1

24. Glucuronate isomerase (D-glucuronate) (GUI1), EC 5.3.1.12
   D-Glucuronate ⇌ D-Fructuronate  (cytosol)
   Genes: WP_026834574.1

25. Mannonate oxidoreductase (MANAO), EC 1.1.1.57
   D-Mannonate + NAD+ ⇌ D-Fructuronate + H+ + NADH  (cytosol)
   Genes: WP_026835617.1

26. Glucuronate isomerase (D-galacturonate) (GUI2), EC 5.3.1.12
   D-Galacturonate ⇌ D-Tagaturonate  (cytosol)
   Genes: WP_026834574.1

27. Tagaturonate reductase (TAGURr), EC 1.1.1.58
   D-Altronate + NAD+ ⇌ H+ + NADH + D-Tagaturonate  (cytosol)

28. 3-hydroxyadipyl-CoA dehydrogenase (NAD+) (HADPCOADH3), EC 1.1.1.35
   (3S)-3-Hydroxyadipyl-CoA + NAD+ ⇌ H+ + NADH + 3-Oxoadipyl-CoA  (cytosol)
   Genes: WP_026835942.1

29. L-idonate 5-dehydrogenase (IDOND), EC 1.1.1.366
   5-Dehydro-D-gluconate + H+ + NADH ⇌ L-Idonate + NAD+  (cytosol)
   Genes: WP_026835019.1

30. L-indonate 5-dehydrogenase (NADP) (IDOND2), EC 1.1.1.264
   5-Dehydro-D-gluconate + H+ + NADPH → L-Idonate + NADP+  (cytosol)
   Genes: WP_026835019.1

31. Ketoinositol reductase (INOSR)
   Myo-Inositol + NADP+ ⇌ H+ + NADPH + 2-Inosose  (cytosol)
   Genes: WP_026834871.1

32. B-galactosidase (LACZ), EC 3.2.1.23
   H2O + Lactose → D-Galactose + D-Glucose  (cytosol)
   Genes: WP_026835614.1 or WP_084554860.1

33. B-galactosidase (LACZpp), EC 3.2.1.23
   H2O + Lactose → D-Galactose + D-Glucose  (periplasm)
   Genes: WP_026835614.1

34. D-mannonate hydrolyase (MNNH), EC 4.2.1.8
   D-Mannonate → 2-Dehydro-3-deoxy-D-gluconate + H2O  (cytosol)
   Genes: WP_026835616.1

35. 2-Oxobutanoate formate lyase (OBTFL), EC 2.3.1.54
   2-Oxobutanoate + CoA → Formate + Propanoyl-CoA  (cytosol)
   Genes: WP_026834640.1 and WP_026834642.1

36. 2-methylcitrate synthase (MCITS), EC 2.3.3.5
   H2O + Oxaloacetate + Propanoyl-CoA → 2-Methylcitrate + CoA + H+  (cytosol)
   Genes: WP_051437746.1

37. Phosphate acetyltransferase (PTA2), EC 2.3.1.8
   Phosphate + Propanoyl-CoA → CoA + Propanoyl phosphate  (cytosol)
   Genes: WP_026834924.1

38. Propionate kinase (PPAKr), EC 2.7.2.15
   ADP + Propanoyl phosphate ⇌ ATP + Propionate (n-C3:0)  (cytosol)
   Genes: WP_026835600.1

39. Phenylacetate-CoA ligase (PACCOAL), EC 6.2.1.30
   ATP + CoA + Phenylacetic acid → AMP + Phenylacetyl-CoA + Diphosphate  (cytosol)
   Genes: WP_026835326.1 or WP_026835744.1

40. Phosphoglycolate phosphatase (PGLYCP), EC 3.1.3.18
   2-Phosphoglycolate + H2O → Glycolate + Phosphate  (cytosol)
   Genes: WP_026834938.1 or WP_051437784.1

41. Phosphoglucomutase (PGMT), EC 5.4.2.5
   D-Glucose 1-phosphate ⇌ D-Glucose 6-phosphate  (cytosol)
   Genes: WP_026834653.1 or WP_026834655.1 or WP_026834938.1 or WP_026834967.1

42. Phosphomannomutase (PMANM), EC 5.4.2.8
   D-Mannose 1-phosphate ⇌ D-Mannose 6-phosphate  (cytosol)
   Genes: WP_026834383.1 or WP_026834808.1

43. Mannose-6-phosphate isomerase (MAN6PI), EC 5.3.1.8
   D-Mannose 6-phosphate ⇌ D-Fructose 6-phosphate  (cytosol)
   Genes: WP_026835013.1

44. UDPglucose 4-epimerase (UDPG4E), EC 5.1.3.2
   UDPglucose ⇌ UDPgalactose  (cytosol)
   Genes: WP_034785714.1

45. Xylose isomerase (XYLI1), EC 5.3.1.5
   D-Xylose ⇌ D-Xylulose  (cytosol)

46. Xylulokinase (XYLK), EC 2.7.1.17
   ATP + D-Xylulose → ADP + H+ + D-Xylulose 5-phosphate  (cytosol)
   Genes: WP_026834510.1

47. L-xylulokinase (XYLK2), EC 2.7.1.53
   ATP + L-Xylulose → ADP + H+ + L-Xylulose 5-phosphate  (cytosol)

48. L-xylulose 5-phosphate 3-epimerase (X5PL3E), EC 5.1.3.22
   L-Xylulose 5-phosphate → L-Ribulose 5-phosphate  (cytosol)
   Genes: WP_026835494.1

49. Amylomaltase (maltotriose) (AMALT1), EC 2.4.1.25
   Maltose + Maltotriose → D-Glucose + Maltotetraose  (cytosol)
   Genes: WP_026835223.1

50. Amylomaltase (maltotetraose) (AMALT2), EC 2.4.1.25
   Maltose + Maltotetraose → D-Glucose + Maltopentaose  (cytosol)
   Genes: WP_026835223.1

51. Amylomaltase (maltopentaose) (AMALT3), EC 2.4.1.25
   Maltose + Maltopentaose → D-Glucose + Maltohexaose  (cytosol)
   Genes: WP_026835223.1

52. Amylomaltase (maltohexaose) (AMALT4), EC 2.4.1.25
   Maltose + Maltohexaose → D-Glucose + Maltoheptaose  (cytosol)
   Genes: WP_026835223.1

53. Maltodextrin glucosidase (maltoheptaose) (MLTG5), EC 3.2.1.20
   H2O + Maltoheptaose → D-Glucose + Maltohexaose  (cytosol)
   Genes: WP_026835070.1

54. Maltodextrin glucosidase (maltohexaose) (MLTG4), EC 3.2.1.20
   H2O + Maltohexaose → D-Glucose + Maltopentaose  (cytosol)
   Genes: WP_026835070.1

55. Maltodextrin glucosidase (maltopentaose) (MLTG3), EC 3.2.1.74
   H2O + Maltopentaose → D-Glucose + Maltotetraose  (cytosol)
   Genes: WP_026835070.1

56. Maltodextrin glucosidase (maltotetraose) (MLTG2)
   H2O + Maltotetraose → D-Glucose + Maltotriose  (cytosol)
   Genes: WP_026835070.1 or WP_084554722.1

57. Maltodextrin glucosidase (maltotriose) (MLTG1), EC 3.2.1.20
   H2O + Maltotriose → D-Glucose + Maltose  (cytosol)
   Genes: WP_026835070.1 or WP_084554722.1

Genes: WP_051437629.1, WP_026835223.1, WP_084554849.1, WP_026836099.1, WP_034785748.1, WP_051437618.1, WP_051437635.1, WP_051437715.1, WP_051437809.1, WP_026835118.1, WP_026835890.1, WP_034785700.1, WP_026835070.1, WP_026834380.1, WP_084554878.1, WP_026834574.1, WP_026835942.1, WP_026835825.1, WP_026835019.1, WP_026834871.1, WP_026835614.1, WP_084554860.1, WP_026835013.1, WP_026835617.1, WP_051437746.1, WP_084554722.1, WP_026835616.1, WP_026834640.1, WP_026834642.1, WP_026835326.1, WP_026835744.1, WP_026834583.1, WP_026834938.1, WP_051437784.1, WP_026834653.1, WP_026834655.1, WP_026834967.1, WP_026834383.1, WP_026834808.1, WP_026835600.1, WP_026834924.1, WP_026836005.1, WP_026835494.1, WP_034785714.1, WP_026834510.1